MapMan bin: Protein biosynthesis > ribosome biogenesis > large ribosomal subunit (LSU) > LSU processome > pre-60S ribosomal subunit nuclear export > export factor (ARX1)
Species: Erigeron canadensis
Database: MapMan bin assignment (PLAZA 5.0)
Identifier: 17.1.2.2.2.2
Parent bin: Protein biosynthesis > ribosome biogenesis > large ribosomal subunit (LSU) > LSU processome > pre-60S ribosomal subunit nuclear export

Genes assigned to this bin (2):
- ECA247G1587
- ECA236G1375
